A KEGG organism pathway
Organism: Drosophila persimilis (Eukaryotes > Animals > Insects > Diptera)
Projected from a reference pathway through KEGG orthologs, so not all of it need apply to this organism.

[Interactions and regulation (reference wiring, genes placed by orthology)]
- Key: -> activation, -| inhibition, => induced expression, =| repressed expression, --- binding, -+- dissociation, ..> indirect effect, -/- lost interaction, ... state change.
- usp/6603154 [NR1H1] => 6599027 [RPR]; Dronc; Eip74EF; br; Eip93F
- Eip93F => hid; Dark; Dronc; Decay/Drice; 6592908 [STRICA]
- br => 6599027 [RPR]; Dronc; hid; Decay/Drice
- Eip74EF => hid; Decay/Drice
- Debcl -| Buffy
- Buffy -| the complex of Drp1 + Debcl
- Buffy -| Dark (indirect effect)
- Dark -> Dronc
- Dronc -> Decay/Drice
- Decay/Drice -| bic; 6593702 [LMNB]/6590875 [LMNB]; eIF5; Parp1
- 6599027 [RPR] -| Marf
- PEK -> crc
- 6599948 [CASP8] -> Decay/Drice
- Bruce -| grim; 6599027 [RPR]
- Egfr -> Ras85D
- Ras85D -> 6600090 [BRAF]
- 6600090 [BRAF] -> rl
- rl -| hid
- the complex of hpo + sav + wts => hid
- Traf4 -> Ask1
- Ask1 -> bsk (indirect effect)
- bsk -> Jra; kay (phosphorylation)
- kay => hid; puc
- puc -| bsk
- Jra => hid; puc
- tefu -> p53
- p53 => 6599029 [SKL]; grim; 6599027 [RPR]; hid
- mei-41 -> p53
- egr -> wgn
- wgn -> Traf6
- Traf6 -> the complex of Tab2 + Tak1/6598848 [MAP3K7]/6587679 [MAP3K7]
- Tak1/6598848 [MAP3K7]/6587679 [MAP3K7] -> hep (phosphorylation)
- hep -> bsk (phosphorylation)

[Genes]
- 6603154: ecdysone receptor isoform X1 [K14034]
- usp (6600446): protein ultraspiracle [K14030]
- 6599027: cell death protein rpr [K20014]
- Dronc (6600243): caspase Dronc [K20009; EC 3.4.22.-]
- Eip74EF (6595914): ecdysone-induced protein 74EF isoform X1 [K09428]
- br (6596773): broad-complex core protein [K02174]
- Eip93F (6587972): mushroom body large-type Kenyon cell-specific protein 1 [K20015]
- hid (6598945): cell death protein hid [K20016]
- Decay (6598605): caspase-3 [K04397; EC 3.4.22.60]
- Drice (6588648): caspase [K04397; EC 3.4.22.60]
- Dark (6590833): uncharacterized protein LOC6590833 [K02084]
- 6592908: mucin-5AC [K20010; EC 3.4.22.-]
- Debcl (6601295): bcl-2-related ovarian killer protein homolog B isoform X1 [K02561]
- Buffy (6600918): bcl-2-related ovarian killer protein isoform X4 [K20017]
- Drp1 (6596390): dynamin-1-like protein [K17065; EC 3.6.5.5]
- Marf (6600034): transmembrane GTPase Marf isoform X1 [K06030; EC 3.6.5.-]
- Cyt-c-d (6589080): cytochrome c-1 [K08738]
- Cyt-c-p (6589079): cytochrome c-2 [K08738]
- 6588977: translocator protein [K05770]
- AIF (6589374): putative apoptosis-inducing factor 1, mitochondrial isoform X1 [K04727; EC 1.-.-.-]
- Miro (6588425): mitochondrial Rho GTPase isoform X1 [K07870; EC 3.6.5.-]
- Bruce (6588206): baculoviral IAP repeat-containing protein 6 isoform X1 [K10586; EC 2.3.2.23]
- Prx4 (6602810): peroxiredoxin-2 [K03386; EC 1.11.1.24]
- grim (6599022): cell death protein Grim [K20018]
- 6599029: uncharacterized protein LOC6599029 [K20019]
- PEK (6591403): eukaryotic translation initiation factor 2-alpha kinase [K08860; EC 2.7.11.1]
- crc (6596600): activating transcription factor of chaperone isoform X2 [K04374]
- HtrA2 (6588623): serine protease HTRA2, mitochondrial [K08669; EC 3.4.21.108]
- 6599948: caspase-8 [K04398; EC 3.4.22.61]
- 6592429: caspase-1 [K20008; EC 3.4.22.-]
- bic (6592962): transcription factor BTF3 homolog 4 [K01527]
- eIF5 (6603522): eukaryotic translation initiation factor 5 [K03262]
- 6593702: lamin Dm0 [K07611]
- 6590875: lamin-C isoform X1 [K07611]
- Parp1 (6594376): poly [ADP-ribose] polymerase [K24070; EC 2.4.2.30]
- Egfr (6592980): epidermal growth factor receptor isoform X1 [K04361; EC 2.7.10.1]
- Ras85D (6592147): ras-like protein 1 [K07827]
- 6600090: raf homolog serine/threonine-protein kinase Raf isoform X1 [K04365; EC 2.7.11.1]
- rl (6603366): mitogen-activated protein kinase ERK-A isoform X1 [K04371; EC 2.7.11.24]
- hpo (6590450): serine/threonine-protein kinase hippo [K04412]
- sav (6598801): scaffold protein salvador [K16686]
- wts (6595175): serine/threonine-protein kinase Warts [K08791; EC 2.7.11.1]
- Traf4 (6595471): TNF receptor-associated factor 4 [K09848]
- Ask1 (6594623): mitogen-activated protein kinase kinase kinase 15 [K04426; EC 2.7.11.25]
- egr (6592565): protein eiger isoform X1 [K16678]
- wgn (6601737): tumor necrosis factor receptor superfamily member wengen [K16679]
- Traf6 (6598159): TNF receptor-associated factor 6 [K03175; EC 2.3.2.27]
- 6598848: putative mitogen-activated protein kinase kinase kinase 7-like [K04427; EC 2.7.11.25]
- 6587679: mitogen-activated protein kinase kinase kinase 7 [K04427; EC 2.7.11.25]
- Tak1 (6599371): mitogen-activated protein kinase kinase kinase 7 [K04427; EC 2.7.11.25]
- Tab2 (6601630): putative uncharacterized protein DDB_G0271606 isoform X1 [K04404]
- hep (6597692): dual specificity mitogen-activated protein kinase kinase hemipterous [K04431; EC 2.7.12.2]
- bsk (6589301): stress-activated protein kinase JNK isoform X1 [K04440; EC 2.7.11.24]
- Jra (6592569): transcription factor AP-1 [K04448]
- kay (6587899): transcription factor kayak isoform X1 [K09031]
- puc (6587280): tyrosine-protein phosphatase vhp-1 [K20216; EC 3.1.3.16, 3.1.3.48]
- tefu (6594101): serine/threonine-protein kinase ATM [K04728; EC 2.7.11.1]
- mei-41 (6599297): serine/threonine-protein kinase ATR [K06640; EC 2.7.11.1]
- p53 (6598804): uncharacterized protein LOC6598804 isoform X1 [K10149]

This pathway is Apoptosis - fly - Drosophila persimilis.
KEGG pathway dpe04214
Class: Cellular Processes > Cell growth and death
